Organism: Anthoceros agrestis
Source: MapMan bin assignment (PLAZA 5.0)

Genes assigned to this bin (1):
- AagrBONN_evm.TU.Sc2ySwM_368.574

MapMan bin: RNA processing > pre-mRNA splicing > spliceosome-associated non-snRNP factor activities > splicing factor (SR30/34)
Identifier: 16.2.6.1
Parent bin: RNA processing > pre-mRNA splicing > spliceosome-associated non-snRNP factor activities
